Organism: Leptospira ilyithenensis. Proteins placed by automatic annotation (unreviewed entries).

Sub-pathway: menaquinol from 1,4-dihydroxy-2-naphthoate
Step 2 of 2: demethylmenaquinone methyltransferase (EC 2.1.1.163). Genes: menG (EHS11_01345, A0A4R9LVU9)
  a 2-demethylmenaquinol + S-adenosyl-L-methionine = a menaquinol + S-adenosyl-L-homocysteine + H(+) [RHEA:42640]

Not placed at a step:
Member: 5,8-dihydroxy-2-naphthoate synthase (EC 4.1.99.29). Genes: mqnD (EHS11_00825, A0A4R9LV64)
  cyclic dehypoxanthinylfutalosinate = 1,4-dihydroxy-6-naphthoate + dihydroxyacetone [RHEA:33087]
Member: chorismate dehydratase (EC 4.2.1.151). Genes: mqnA (EHS11_15715, A0A4R9LLB8)
  chorismate = 3-[(1-carboxyvinyl)-oxy]benzoate + H2O [RHEA:40051]
Other members. Genes: EHS11_02965 (A0A4R9LTQ4), EHS11_02950 (A0A4R9LVW1)

Pathway: menaquinone biosynthesis (quinol/quinone metabolism) in Leptospira ilyithenensis.
